One subsystem of AGORA2 Acinetobacter johnsonii ANC 3681, a genome-scale metabolic model of Acinetobacter johnsonii ANC 3681, version 2.01: 4 reactions and 1 gene.

reaction | equation | compartment | EC | gene rule | PMID
GD1b synthase | CMP-N-acetyl-beta-neuraminate(2-) + ganglioside GM1 <=> CMP + GD1b + H+ | cytosol | - | F946_RS08700 | -
GD2 synthase | N-Acetyl-D-galactosaminyl-1,4-beta-N-acetylneuraminyl-2,3-alpha-D- galactosyl-1,4-beta-D-glucosylceramide + CMP-N-acetyl-beta-neuraminate(2-) <=> CMP + GD2 + H+ | cytosol | - | F946_RS08700 | -
GQ1 synthase | CMP-N-acetyl-beta-neuraminate(2-) + GT1a <=> CMP + GQ1 + H+ | cytosol | - | F946_RS08700 | -
GT1b synthase | CMP-N-acetyl-beta-neuraminate(2-) + N-acetylneuraminosyl-D-galactosyl-N-acetyl-D-galactosaminyl-(N-acetylneuraminosyl)-D-galactosyl-D-glucosylceramide dianion <=> CMP + GT1b + H+ | cytosol | - | F946_RS08700 | -

Subsystem: O-glycan degradation